Coenzyme metabolism > iron-sulfur cluster assembly machinery > mitochondrial ISC system > assembly phase > scaffold protein (ISU)
Lactuca sativa, MapMan bin assignment (PLAZA 5.0)

Identifier: 7.11.2.1.2
Parent bin: Coenzyme metabolism > iron-sulfur cluster assembly machinery > mitochondrial ISC system > assembly phase

Genes assigned to this bin (2):
- Lsat_1_v5_gn_4_66781
- Lsat_1_v5_gn_4_75140
